Exopolysaccharide biosynthesis - Superficieibacter sp. HKU1
KEGG pathway supe00543
Organism: Superficieibacter sp. HKU1 (Prokaryotes > Bacteria > Enterobacteria > Superficieibacter)
Genes are placed on KEGG's reference pathway by orthology. The organism may not use every step.
Class: Metabolism > Glycan biosynthesis and metabolism

Extracellular polysaccharides or exopolysaccharides (EPS) are diverse macromolecules synthesized by microorganisms and secreted into the surrounding environment. Major parts of biofilms for bacterial communities are formed by exopolysaccharides, such as colonic acid, alginate, Psl polysaccharide, poly-N-acetyl-glucosamine and vibrio polysaccharide. Other examples of EPSs include amylovoran and stewartan in plant-pathogenic bacteria, as well as industrially used xanthan.

## Genes
  wcaJ (P0H77_13835): undecaprenyl-phosphate glucose phosphotransferase [K03606; EC 2.7.8.31]
  wcaI (P0H77_13850): colanic acid biosynthesis fucosyltransferase WcaI [K03208]
  wcaF (P0H77_13870): colanic acid biosynthesis acetyltransferase WcaF [K03818; EC 2.3.1.-]
  wcaE (P0H77_13875): colanic acid biosynthesis glycosyltransferase WcaE [K13683; EC 2.4.-.-]
  wcaC (P0H77_13885): colanic acid biosynthesis glycosyltransferase WcaC [K13684; EC 2.4.-.-]
  wcaB (P0H77_13890): colanic acid biosynthesis acetyltransferase WcaB [K03819; EC 2.3.1.-]
  wcaA (P0H77_13895): colanic acid biosynthesis glycosyltransferase WcaA [K25875]
  wcaL (P0H77_13820): colanic acid biosynthesis glycosyltransferase WcaL [K16703; EC 2.4.-.-]
  wcaK (P0H77_13825): colanic acid biosynthesis pyruvyl transferase WcaK [K16710]
  wecA (P0H77_14190): UDP-N-acetylglucosamine--undecaprenyl-phosphate N-acetylglucosaminephosphotransferase [K02851; EC 2.7.8.33, 2.7.8.35]
  wecA (P0H77_21975): UDP-N-acetylglucosamine--undecaprenyl-phosphate N-acetylglucosaminephosphotransferase [K02851; EC 2.7.8.33, 2.7.8.35]
  wecG (P0H77_21930): lipopolysaccharide N-acetylmannosaminouronosyltransferase [K02852; EC 2.4.1.180]
  P0H77_21940: TDP-N-acetylfucosamine:lipid II N-acetylfucosaminyltransferase [K12582; EC 2.4.1.325]
  cysE (P0H77_00985): serine O-acetyltransferase [K00640; EC 2.3.1.30]
